A KEGG organism pathway
Organism: Chromobacterium sp. ATCC 53434 (Prokaryotes > Bacteria > Betaproteobacteria > Chromobacterium)
Projected from a reference pathway through KEGG orthologs, so not all of it need apply to this organism.

Reaction sequence 1:
Step 1: Chorismate <=> 4-Hydroxybenzoate. 4-Hydroxybenzoate + Pyruvate <=> Chorismate (R01302, EC 4.1.3.40). Catalysed by chorismate lyase: CXB49_03345.
Step 2: 4-Hydroxybenzoate + all-trans-Polyprenyl diphosphate => 4-Hydroxy-3-polyprenylbenzoate. all-trans-Polyprenyl diphosphate + 4-Hydroxybenzoate <=> 4-Hydroxy-3-polyprenylbenzoate + Diphosphate (R05000, EC 2.5.1.39). Catalysed by 4-hydroxybenzoate polyprenyltransferase: CXB49_03340.
Step 3: 4-Hydroxy-3-polyprenylbenzoate => 2-Polyprenylphenol. 2-Polyprenylphenol + CO2 <=> 4-Hydroxy-3-polyprenylbenzoate (R04985, EC 4.1.1.98). Catalysed by 4-hydroxy-3-polyprenylbenzoate decarboxylase: CXB49_18430; flavin prenyltransferase: CXB49_04890.
Step 4: 2-Polyprenylphenol => 2-Polyprenyl-6-hydroxyphenol. 2-Polyprenylphenol + NADPH + H+ + Oxygen <=> 2-Polyprenyl-6-hydroxyphenol + NADP+ + H2O (R08768, EC 1.14.13.240). Catalysed by 2-polyprenylphenol 6-hydroxylase: CXB49_05880.
Step 5: 2-Polyprenyl-6-hydroxyphenol => 2-Polyprenyl-6-methoxyphenol. 2-Polyprenyl-6-hydroxyphenol + S-Adenosyl-L-methionine <=> 2-Polyprenyl-6-methoxyphenol + S-Adenosyl-L-homocysteine (R08769, EC 2.1.1.222). Catalysed by 2-polyprenyl-6-hydroxyphenyl methylase / 3-demethylubiquinone-9 3-methyltransferase: CXB49_17045.
Step 6: 2-Polyprenyl-6-methoxyphenol => 2-Methoxy-6-all-trans-polyprenyl-1,4-benzoquinol. 2-Polyprenyl-6-methoxyphenol + Oxygen <=> 2-Methoxy-6-all-trans-polyprenyl-1,4-benzoquinol + H2O (R12658, EC 1.14.13.-). Catalysed by 2-octaprenyl-6-methoxyphenol hydroxylase: CXB49_05875.
Step 7: 2-Methoxy-6-all-trans-polyprenyl-1,4-benzoquinol => 5-Methoxy-2-methyl-3-(all-trans-polyprenyl)benzene-1,4-diol. S-Adenosyl-L-methionine + 2-Methoxy-6-all-trans-polyprenyl-1,4-benzoquinol <=> S-Adenosyl-L-homocysteine + 5-Methoxy-2-methyl-3-(all-trans-polyprenyl)benzene-1,4-diol (R09737, EC 2.1.1.201). Catalysed by demethylmenaquinone methyltransferase / 2-methoxy-6-polyprenyl-1,4-benzoquinol methylase: CXB49_17310.
Step 8: 5-Methoxy-2-methyl-3-(all-trans-polyprenyl)benzene-1,4-diol => 3-Demethylubiquinol. 5-Methoxy-2-methyl-3-(all-trans-polyprenyl)benzene-1,4-diol + Reduced acceptor + Oxygen <=> 3-Demethylubiquinol + Acceptor + H2O (R12067, EC 1.14.99.60). Catalysed by 3-demethoxyubiquinol 3-hydroxylase: ubiF (CXB49_16500); 3-demethoxyubiquinol 3-hydroxylase: CXB49_04750.
Step 9: 3-Demethylubiquinol => Ubiquinol. S-Adenosyl-L-methionine + 3-Demethylubiquinol <=> S-Adenosyl-L-homocysteine + Ubiquinol (R12657, EC 2.1.1.64). Catalysed by 2-polyprenyl-6-hydroxyphenyl methylase / 3-demethylubiquinone-9 3-methyltransferase: CXB49_17045.

Reaction sequence 2:
Step 1: Chorismate <=> 4-Hydroxybenzoate. Reaction R01302 (CXB49_03345), as in step 1 of reaction sequence 1.
Step 2: 4-Hydroxybenzoate + all-trans-Polyprenyl diphosphate => 4-Hydroxy-3-polyprenylbenzoate. Reaction R05000 (CXB49_03340), as in step 2 of reaction sequence 1.
Step 3: 4-Hydroxy-3-polyprenylbenzoate => 2-Polyprenylphenol. Reaction R04985 (CXB49_18430, CXB49_04890), as in step 3 of reaction sequence 1.
Step 4: 2-Polyprenylphenol => 2-Polyprenyl-6-hydroxyphenol. 2-Polyprenylphenol + Prephenate + Acceptor <=> 2-Polyprenyl-6-hydroxyphenol + Phenylpyruvate + CO2 + Reduced acceptor (R13439, EC 1.97.1.15). Catalysed by 2-(all-trans-polyprenyl)phenol 6-hydroxylase (prephenate) UbiU: CXB49_18305; 2-(all-trans-polyprenyl)phenol 6-hydroxylase (prephenate) UbiV: CXB49_18310.
Step 5: 2-Polyprenyl-6-hydroxyphenol => 2-Polyprenyl-6-methoxyphenol. Reaction R08769 (CXB49_17045), as in step 5 of reaction sequence 1.
Step 6: 2-Polyprenyl-6-methoxyphenol => 2-Methoxy-6-all-trans-polyprenyl-1,4-benzoquinol. 2-Polyprenyl-6-methoxyphenol + Prephenate + Acceptor <=> 2-Methoxy-6-all-trans-polyprenyl-1,4-benzoquinol + Phenylpyruvate + CO2 + Reduced acceptor (R13440, EC 1.97.1.15). Catalysed by 2-(all-trans-polyprenyl)phenol 6-hydroxylase (prephenate) UbiU: CXB49_18305; 2-(all-trans-polyprenyl)phenol 6-hydroxylase (prephenate) UbiV: CXB49_18310.
Step 7: 2-Methoxy-6-all-trans-polyprenyl-1,4-benzoquinol => 5-Methoxy-2-methyl-3-(all-trans-polyprenyl)benzene-1,4-diol. Reaction R09737 (CXB49_17310), as in step 7 of reaction sequence 1.
Step 8: 5-Methoxy-2-methyl-3-(all-trans-polyprenyl)benzene-1,4-diol => 3-Demethylubiquinol. 5-Methoxy-2-methyl-3-(all-trans-polyprenyl)benzene-1,4-diol + Prephenate + Acceptor <=> 3-Demethylubiquinol + Phenylpyruvate + CO2 + Reduced acceptor (R13441, EC 1.97.1.15). Catalysed by 2-(all-trans-polyprenyl)phenol 6-hydroxylase (prephenate) UbiU: CXB49_18305; 2-(all-trans-polyprenyl)phenol 6-hydroxylase (prephenate) UbiV: CXB49_18310.
Step 9: 3-Demethylubiquinol => Ubiquinol. Reaction R12657 (CXB49_17045), as in step 9 of reaction sequence 1.

Further reactions:
Chorismate <=> Isochorismate (R01717, EC 5.4.4.2). Catalysed by isochorismate synthase: CXB49_15085.
Demethylmenaquinol => Menaquinol. Demethylmenaquinol + S-Adenosyl-L-methionine <=> Menaquinol + S-Adenosyl-L-homocysteine (R09736, EC 2.1.1.163). Catalysed by demethylmenaquinone methyltransferase / 2-methoxy-6-polyprenyl-1,4-benzoquinol methylase: CXB49_17310.
Phylloquinone => Phylloquinol. Phylloquinone + NADH + H+ <=> Phylloquinol + NAD+ (R03816, EC 1.6.5.2). Catalysed by NAD(P)H dehydrogenase (quinone): CXB49_21685; NAD(P)H dehydrogenase (quinone): CXB49_00900, CXB49_07790.
Links 2-Polyprenyl-3-methyl-6-methoxy-1,4-benzoquinone and 2-Polyprenyl-3-methyl-5-hydroxy-6-methoxy-1,4-benzoquinone. 2-Polyprenyl-3-methyl-6-methoxy-1,4-benzoquinone + Reduced acceptor + Oxygen <=> 2-Polyprenyl-3-methyl-5-hydroxy-6-methoxy-1,4-benzoquinone + Acceptor + H2O (R08775, EC 1.14.13.-). Catalysed by 3-demethoxyubiquinol 3-hydroxylase: ubiF; 3-demethoxyubiquinol 3-hydroxylase: CXB49_04750.
Menaquinone => Menaquinol. Menaquinone + H+ + NADH <=> Menaquinol + NAD+ (R02964, EC 1.6.5.2). Catalysed by NAD(P)H dehydrogenase (quinone): CXB49_21685; NAD(P)H dehydrogenase (quinone): CXB49_00900, CXB49_07790.
3-(4-Hydroxyphenyl)pyruvate => Homogentisate. 3-(4-Hydroxyphenyl)pyruvate + Oxygen <=> Homogentisate + CO2 (R02521, EC 1.13.11.27). Catalysed by 4-hydroxyphenylpyruvate dioxygenase: hppD (CXB49_17420).
2-Polyprenyl-6-methoxyphenol + Oxygen <=> 2-Polyprenyl-6-methoxy-1,4-benzoquinone + H2O (R08773, EC 1.14.13.-). Catalysed by 2-octaprenyl-6-methoxyphenol hydroxylase: CXB49_05875.
2-Polyprenyl-6-methoxy-1,4-benzoquinone + S-Adenosyl-L-methionine <=> 2-Polyprenyl-3-methyl-6-methoxy-1,4-benzoquinone + S-Adenosyl-L-homocysteine (R08774). Catalysed by demethylmenaquinone methyltransferase / 2-methoxy-6-polyprenyl-1,4-benzoquinol methylase: CXB49_17310.

Other genes on the map:
CXB49_18315: Sterol-binding domain protein [K24843]

This pathway is Ubiquinone and other terpenoid-quinone biosynthesis - Chromobacterium sp. ATCC 53434.
KEGG pathway chro00130
Class: Metabolism > Metabolism of cofactors and vitamins

Modules complete in this genome:
Ubiquinone biosynthesis, prokaryotes, chorismate (+ polyprenyl-PP) => ubiquinol (M00117)
Ubiquinone biosynthesis, O2-independent, prokaryotes, chorismate (+ polyprenyl-PP) => ubiquinol (M00989)
